MapMan bin: Phytohormone action > auxin > conjugation and degradation > SAM dependent carboxyl methyltransferase (IAMT1)
Species: Oryza sativa ssp. japonica
Database: MapMan bin assignment (PLAZA 5.0)
Identifier: 11.2.3.3
Parent bin: Phytohormone action > auxin > conjugation and degradation

Genes assigned to this bin (2):
- LOC4337315 (indole-3-acetate O-methyltransferase 1-like)
- LOC4340899 (indole-3-acetate O-methyltransferase 1-like)
